Lactiplantibacillus plantarum subsp. plantarum CGMCC 1.557

Carbohydrate-active enzymes of this genome, by CAZy family (locus or protein name [GenBank protein]).
Taxonomy ID: 337330
Lineage: cellular organisms; Bacteria; Bacillati; Bacillota; Bacilli; Lactobacillales; Lactobacillaceae; Lactiplantibacillus; Lactiplantibacillus plantarum
Glycoside Hydrolases (GH) in 47 proteins; GlycosylTransferases (GT) in 41 proteins; Carbohydrate Esterases (CE) in 1 proteins; Auxiliary Activitys (AA) in 1 proteins; Carbohydrate-Binding Modules (CBM) in 13 proteins

GH1 (8): ALX04_010720 [ASI64110.1]; ALX04_001910 [ASI62503.1]; ALX04_010725 [ASI64111.1]; ALX04_012950 [ASI64535.1]; ALX04_007830 [ASI63584.1]; ALX04_007835 [ASI63585.1]; ALX04_010705 [ASI64107.1]; ALX04_008850 [ASI63769.1]
GH2 (1): ALX04_010570 [ASI64081.1]
GH13 (8): ALX04_011825 [ASI64320.1]; ALX04_009585 [ASI63900.1]; ALX04_011915 [ASI64337.1]; ALX04_011210 [ASI64204.1]; ALX04_006065 [ASI64908.1]; ALX04_012215 [ASI64394.1]; ALX04_011850 [ASI64325.1]; ALX04_011900 [ASI64335.1]
GH25 (4): ALX04_007985 [ASI63611.1]; ALX04_003335 [ASI64893.1]; ALX04_000885 [ASI62331.1]; ALX04_009180 (fragment) [ASI64929.1]
GH25+CBM50 (2): ALX04_006365 [ASI64911.1]; ALX04_004620 [ASI63010.1]
GH31 (1): ALX04_010755 [ASI64117.1]
GH32 (1): ALX04_011890 [ASI64333.1]
GH36 (2): ALX04_011880 [ASI64331.1]; ALX04_010580 [ASI64083.1]
GH38 (1): ALX04_009635 [ASI63910.1]
GH39 (1): ALX04_001025 [ASI62358.1]
GH42 (1): ALX04_010505 [ASI64068.1]
GH65 (4): ALX04_010740 [ASI64114.1]; ALX04_003175 [ASI62745.1]; ALX04_011225 [ASI64207.1]; ALX04_011860 [ASI64327.1]
GH73 (2): ALX04_000800 [ASI62314.1]; ALX04_007295 [ASI63480.1]
GH78 (2): ALX04_010515 [ASI64070.1]; ALX04_010525 [ASI64072.1]
GH85+CBM32 (1): ALX04_011865 [ASI64328.1]
GH170 (3): ALX04_007785 [ASI63576.1]; ALX04_012150 [ASI64381.1]; ALX04_010700 [ASI64106.1]
GHnc (2): ALX04_004650 [ASI63015.1]; ALX04_006415 [ASI63321.1]
GT2 (15): ALX04_001125 [ASI62376.1]; ALX04_000990 [ASI62351.1]; ALX04_004955 [ASI63071.1]; ALX04_007555 [ASI63531.1]; ALX04_001080 [ASI62368.1]; ALX04_007855 [ASI63589.1]; ALX04_001130 [ASI62377.1]; ALX04_002065 [ASI62532.1]; ALX04_002010 [ASI62522.1]; ALX04_001090 [ASI62370.1]; ALX04_004570 [ASI63001.1]; ALX04_003585 [ASI62818.1]; ALX04_001095 [ASI62371.1]; ALX04_002060 [ASI62531.1]; ALX04_002315 [ASI62580.1]
GT4 (14): ALX04_001010 [ASI62355.1]; ALX04_001585 [ASI62448.1]; ALX04_008105 [ASI63632.1]; ALX04_001380 [ASI62424.1]; ALX04_007335 [ASI63488.1]; ALX04_001375 [ASI62423.1]; ALX04_004970 [ASI63074.1]; ALX04_001005 [ASI62354.1]; ALX04_001580 [ASI62447.1]; ALX04_001545 [ASI62441.1]; ALX04_008100 [ASI63631.1]; ALX04_004965 [ASI63073.1]; ALX04_006780 [ASI63383.1]; ALX04_012245 [ASI64400.1]
GT5 (1): ALX04_011200 [ASI64202.1]
GT26 (1): ALX04_013525 [ASI64632.1]
GT28 (1): ALX04_005355 [ASI63146.1]
GT35 (1): ALX04_011205 [ASI64203.1]
GT51 (2): ALX04_001950 [ASI62511.1]; ALX04_003270 [ASI62761.1]
GT111 (1): ALX04_001165 [ASI62384.1]
GT119 (3): ALX04_005120 [ASI63103.1]; ALX04_006175 [ASI63278.1]; ALX04_004600 [ASI63007.1]
GT125 (1): ALX04_001150 [ASI62381.1]
GT130 (1): ALX04_001085 [ASI62369.1]
CE9 (1): ALX04_013515 [ASI64630.1]
AA10 (1): ALX04_003055 [ASI62721.1]
CBM34+GH13 (1): ALX04_007740 [ASI63567.1]
CBM50 (6): ALX04_012410 [ASI64432.1]; ALX04_010315 [ASI64034.1]; ALX04_015245 [ASI65056.1]; ALX04_008115 [ASI63634.1]; ALX04_008110 [ASI63633.1]; ALX04_003795 [ASI62858.1]
CBM50+CBM50 (1): ALX04_005210 [ASI63117.1]
CBM50+GHnc (2): ALX04_012405 [ASI64431.1]; ALX04_008865 [ASI63772.1]